Fluorobenzoate degradation in Acinetobacter variabilis
Subsystem of 70346.7 (emmamglass/ProbioticsAndWomensHealth), a genome-scale metabolic model of Acinetobacter variabilis. It holds 13 reactions and 8 genes.
The model file names no subsystems; reactions are grouped by the subsystem or pathway that their identifiers have in BiGG, VMH, KEGG or MetaCyc, so a group may be only a fragment of its pathway.
The model names genes by KEGG entries, such as xba:C7S18_18470. These are probably homologs, not this organism's own genes.

1. 5-fluoromuconolactone lactonohydrolase (rxn07908_c), EC 3.1.1.45
   5-Fluoromuconolactone + H2O <=> F- + 2 H+ + Maleylacetate  (cytosol)
   Genes: xba:C7S18_18470 or cap:CLDAP_13410

2. 4-fluoromuconolactone lactonohydrolase (rxn07909_c), EC 3.1.1.45
   4-Fluoromuconolactone + H2O <=> 2 H+ + F- + Maleylacetate  (cytosol)
   Genes: xba:C7S18_18470 or cap:CLDAP_13410

3. 4-fluoromuconolactone lyase (decyclizing) (rxn07904_c), EC 5.5.1.1
   4-Fluoromuconolactone => H+ + 3-Fluoro-cis,cis-muconate  (cytosol)
   Genes: alw:FOB21_01910

4. 4-fluorocatechol:oxygen 1,2-oxidoreductase (rxn07903_c), EC 1.13.11.1
   4-Fluorocatechol + O2 <=> 3-Fluoro-cis,cis-muconate + 2 H+  (cytosol)
   Genes: asj:AsACE_CH01473

5. 4-fluorobenzoate,NADH:oxygen oxidoreductase (1,2-hydroxylating) (rxn07898_c), EC 1.14.12.10
   4-Fluorobenzoate + NADH + O2 + H+ <=> 4-Fluorocyclohexadiene-cis,cis-1,2-diol-1-carboxylate + NAD  (cytosol)
   Genes: asj:AsACE_CH01475 or asj:AsACE_CH01476 or asj:AsACE_CH01474

6. 4-Fluorocyclohexadiene-Cis,Cis-1,2-Diol-1-Carboxylate:Nad+Oxidoreductase (Decarboxylating) (rxn07901_c), EC 1.3.1.25
   4-Fluorocyclohexadiene-cis,cis-1,2-diol-1-carboxylate + NAD <=> NADH + CO2 + 4-Fluorocatechol  (cytosol)
   Genes: asj:AsACE_CH01477

7. 5-Fluorocyclohexadiene-Cis,Cis-1,2-Diol-1-Carboxylate:Nad+Oxidoreductase (Decarboxylating) (rxn07900_c), EC 1.3.1.25
   5-Fluorocyclohexadiene-cis,cis-1,2-diol-1-carboxylate + NAD <=> NADH + CO2 + 4-Fluorocatechol  (cytosol)
   Genes: asj:AsACE_CH01477

8. 2-fluorobenzoate,NADH:oxygen oxidoreductase (1,2-hydroxylating) (rxn07889_c), EC 1.14.12.10
   2-Fluorobenzoate + NADH + O2 + H+ <=> 2-Fluorocyclohexadiene-cis,cis-1,2-diol-1-carboxylate + NAD  (cytosol)
   Genes: asj:AsACE_CH01475 or asj:AsACE_CH01476 or asj:AsACE_CH01474

9. 3-fluorobenzoate,NADH:oxygen oxidoreductase (1,2-hydroxylating) (rxn07896_c), EC 1.14.12.10
   3-Fluorobenzoate + NADH + O2 + H+ <=> 3-Fluorocyclohexadiene-cis,cis-1,2-diol-1-carboxylate + NAD  (cytosol)
   Genes: asj:AsACE_CH01475 or asj:AsACE_CH01476 or asj:AsACE_CH01474

10. 3-Fluorocyclohexadiene-Cis,Cis-1,2-Diol-1-Carboxylate:Nad+Oxidoreductase (Decarboxylating) (rxn07899_c), EC 1.3.1.25
   3-Fluorocyclohexadiene-cis,cis-1,2-diol-1-carboxylate + NAD <=> 3-Fluorocatechol + NADH + CO2  (cytosol)
   Genes: asj:AsACE_CH01477

11. 3-fluorocatechol:oxygen 1,2-oxidoreductase (rxn07902_c), EC 1.13.11.1
   3-Fluorocatechol + O2 <=> 2-Fluoro-cis,cis-muconate + 2 H+  (cytosol)
   Genes: asj:AsACE_CH01473

12. 2-fluorobenzoate,NADH:oxygen oxidoreductase (1,2-hydroxylating) (rxn07890_c), EC 1.14.12.10
   NADH + O2 + H+ + 2-Fluorobenzoate <=> 6-Fluorocyclohexadiene-cis,cis-1,2-diol-1-carboxylate + NAD  (cytosol)
   Genes: asj:AsACE_CH01475 or asj:AsACE_CH01476 or asj:AsACE_CH01474

13. 3-fluorobenzoate,NADH:oxygen oxidoreductase (1,2-hydroxylating) (rxn07897_c), EC 1.14.12.10
   NADH + O2 + H+ + 3-Fluorobenzoate <=> 5-Fluorocyclohexadiene-cis,cis-1,2-diol-1-carboxylate + NAD  (cytosol)
   Genes: asj:AsACE_CH01475 or asj:AsACE_CH01476 or asj:AsACE_CH01474